# Redox homeostasis > controlled reactive oxygen generation > NADPH-oxidase (Rboh)

Organism: Lupinus albus
Source: MapMan bin assignment (PLAZA 5.0)

Genes assigned to this bin (9):
- Lalb_Chr15g0077321
- Lalb_Chr05g0224431
- Lalb_Chr07g0183931
- Lalb_Chr23g0272831
- Lalb_Chr11g0074021
- Lalb_Chr12g0202671
- Lalb_Chr03g0042141
- Lalb_Chr12g0202681
- Lalb_Chr13g0302871

Identifier: 10.1.1
Parent bin: Redox homeostasis > controlled reactive oxygen generation
